Organism: Candidatus Burkholderia verschuerenii. Proteins placed by automatic annotation (unreviewed entries).

Sub-pathway: CO(2) and NH(3) from urea (urease route)
Step 1 of 1: urease (EC 3.5.1.5). Genes: ureC (BVER_00251, A0A0L0MD39), ureB (BVER_00250, A0A0L0MDZ6)
  urea + 2 H2O + H(+) = hydrogencarbonate + 2 NH4(+) [RHEA:20557]

Pathway: urea degradation (nitrogen metabolism) in Candidatus Burkholderia verschuerenii.
